Ether lipid metabolism - Nocardioides sp. JS614
KEGG pathway nca00565
Organism: Nocardioides sp. JS614 (Prokaryotes > Bacteria > Actinomycetota > Nocardioides)
Derived from the reference map by orthology, which does not show that the pathway is active here.
Class: Metabolism > Lipid metabolism

Reactions:
- O-1-Alk-1-enyl-2-acyl-sn-glycero-3-phosphoethanolamine => 1-Alkenyl-2-acylglycerol. O-1-Alk-1-enyl-2-acyl-sn-glycero-3-phosphoethanolamine + H2O <=> 1-Alkenyl-2-acylglycerol + Ethanolamine phosphate (R07381, EC 3.1.4.3). Catalysed by phospholipase C: Noca_3201.
- Acylglycerone phosphate => O-Alkylglycerone phosphate. Acylglycerone phosphate + Long-chain alcohol <=> O-Alkylglycerone phosphate + Long-chain acid anion (R04311, EC 2.5.1.26). Catalysed by alkyldihydroxyacetonephosphate synthase: Noca_4590.
